Purine metabolism in Rickettsia rickettsii (strain Sheila Smith)
Subsystem of Path2Models BMID000000140798, a genome-scale metabolic model of Rickettsia rickettsii (strain Sheila Smith). It holds 27 reactions and 23 genes.
The model assigns no subsystems; reactions are grouped by the KEGG pathway of their KEGG reaction, so a group may be only a fragment of its pathway. Arrows are two-way because the pipeline did not curate directions.

- H(+) + AMP + 5-phosphoribosyl diphosphate <-> ATP + D-ribose 5-phosphate in the intracellular. ATP:D-ribose-5-phosphate diphosphotransferase (EC 2.7.6.1), encoded by A1G_RS00645 [A1G_00735].
- H(+) + (2S)-2-[5-amino-1-(5-O-phosphonato-beta-D-ribosyl)imidazole-4-carboxamido]succinate + ADP + phosphate <-> ATP + L-aspartate(1-) + 5-amino-1-(5-phosphonato-D-ribosyl)imidazole-4-carboxylate in the intracellular. 1-(5-Phosphoribosyl)-5-amino-4-carboxyimidazole:L-aspartate ligase (ADP-forming) (EC 6.3.2.6), encoded by A1G_RS01510 [A1G_01680].
- ATP + ADP <-> ATP + ADP in the intracellular. ATP:ADP phosphatransferase (EC 2.4.2.12, 2.7.4.6, 3.6.4.10), encoded by ndk [A1G_00525].
- thioredoxin + ADP <-> thioredoxin disulfide + H2O + dADP in the intracellular. 2'-Deoxyadenosine 5'-diphosphate:oxidized-thioredoxin 2'-oxidoreductase (EC 1.17.4.1), encoded by A1G_RS03330 [A1G_03670] or A1G_RS03340 [A1G_03685].
- ATP + dADP <-> dATP + ADP in the intracellular. ATP:dADP phosphotransferase (EC 2.7.4.6), encoded by ndk [A1G_00525].
- diphosphate(3-) + DNA <-> dATP + DNA in the intracellular. Deoxyadenosine 5'-triphosphate:DNA deoxynucleotidyltransferase (DNA-directed) (EC 2.7.7.7), encoded by A1G_RS01100 [A1G_01210] or holA [A1G_01360] or dnaN [A1G_03290] or dnaQ [A1G_06165] or polA [A1G_06590] or dnaE [A1G_06640] or dnaX [A1G_07305] or A1G_RS06565 [A1G_07390].
- pyruvate + dATP <-> H(+) + dADP + phosphoenolpyruvate in the intracellular. dATP:pyruvate 2-O-phosphotransferase (EC 2.7.1.40), encoded by ndk [A1G_00525].
- dADP + ADP <-> ATP + dAMP in the intracellular. ATP:dAMP phosphotransferase (EC 2.7.4.11, 2.7.4.3), encoded by A1G_RS04875 [A1G_05450].
- pyruvate + ATP <-> H(+) + ADP + phosphoenolpyruvate in the intracellular. ATP:pyruvate 2-O-phosphotransferase (EC 2.7.1.40), encoded by ndk [A1G_00525].
- H(+) + pyruvate + GTP <-> H(+) + GDP(2-) + phosphoenolpyruvate in the intracellular. GTP:pyruvate 2-O-phosphotransferase (EC 2.7.1.40), encoded by ndk [A1G_00525].
- thioredoxin + GDP(2-) <-> thioredoxin disulfide + H2O + dGDP in the intracellular. 2'-Deoxyguanosine 5'-diphosphate:oxidized-thioredoxin 2'-oxidoreductase (EC 1.17.4.1), encoded by A1G_RS03330 [A1G_03670] or A1G_RS03340 [A1G_03685].
- dGDP + ADP <-> ATP + dGMP(2-) in the intracellular. ATP:dGMP phosphotransferase (EC 2.7.4.12, 2.7.4.8), encoded by gmk [A1G_06535].
- H(+) + ATP + dGDP <-> dGTP(3-) + ADP in the intracellular. ATP:dGDP phosphotransferase (EC 2.7.4.6), encoded by ndk [A1G_00525].
- diphosphate(3-) + DNA <-> dGTP(3-) + DNA in the intracellular. Deoxyguanosine 5'-triphosphate:DNA deoxynucleotidyltransferase (DNA-directed) (EC 2.7.7.7), encoded by A1G_RS01100 [A1G_01210] or holA [A1G_01360] or dnaN [A1G_03290] or dnaQ [A1G_06165] or polA [A1G_06590] or dnaE [A1G_06640] or dnaX [A1G_07305] or A1G_RS06565 [A1G_07390].
- H2O + dGTP(3-) <-> H(+) + triphosphate(4-) + 2'-deoxyguanosine in the intracellular. dGTP triphosphohydrolase (EC 3.1.5.1), encoded by A1G_RS00495 [A1G_00580].
- pyruvate + dGTP(3-) <-> H(+) + dGDP + phosphoenolpyruvate in the intracellular. dGTP:pyruvate 2-O-phosphotransferase (EC 2.7.1.40), encoded by ndk [A1G_00525].
- H(+) + GMP(3-) + ATP <-> GDP(2-) + ADP in the intracellular. ATP:GMP phosphotransferase (EC 2.7.4.8), encoded by gmk [A1G_06535].
- A 3'-phosphopolynucleotide + phosphate <-> GDP(2-) + A 3'-phosphopolynucleotide in the intracellular. polyribonucleotide:phosphate guanylyltransferase (EC 2.7.7.8), encoded by pnp [A1G_03770].
- A 3'-phosphopolynucleotide + phosphate <-> A 3'-phosphopolynucleotide + ADP in the intracellular. polyribonucleotide:phosphate adenylyltransferase (EC 2.7.7.8), encoded by pnp [A1G_03770].
- ATP + A 3'-phosphopolynucleotide <-> diphosphate(3-) + A 3'-phosphopolynucleotide in the intracellular. ATP:polynucleotide adenylyltransferase (EC 2.7.7.19, 2.7.7.48, 2.7.7.6), encoded by rpoB [A1G_01035] or rpoC [A1G_01040] or rpoZ [A1G_04870] or A1G_RS04860 [A1G_05435].
- A 3'-phosphopolynucleotide + GTP <-> diphosphate(3-) + A 3'-phosphopolynucleotide in the intracellular. GTP:RNA guanylyltransferase (DNA-directed) (EC 2.7.7.48, 2.7.7.6), encoded by rpoB [A1G_01035] or rpoC [A1G_01040] or rpoZ [A1G_04870] or A1G_RS04860 [A1G_05435].
- H(+) + GTP + ADP <-> ATP + GDP(2-) in the intracellular. ATP:GDP phosphotransferase (EC 2.7.4.6, 2.7.4.8), encoded by ndk [A1G_00525].
- AMP + ATP <-> 2 ADP in the intracellular. ATP:AMP phosphotransferase (EC 2.7.4.3), encoded by A1G_RS04875 [A1G_05450].
- H(+) + ATP + IDP <-> ITP(3-) + ADP in the intracellular. ATP:IDP phosphotransferase (EC 2.7.4.6), encoded by ndk [A1G_00525].
- 2 H(+) + guanosine 3',5'-bis(diphosphate) + phosphate <-> H(+) + guanosine 3'-diphosphate 5'-triphosphate + H2O in the intracellular. guanosine 3'-diphosphate 5'-triphosphate 5'-phosphohydrolase (EC 3.6.1.11, 3.6.1.40), encoded by A1G_RS02015 [A1G_02245].
- dIDP + ATP <-> dITP + ADP in the intracellular. ATP:dIDP phosphotransferase (EC 2.7.4.6), encoded by ndk [A1G_00525].
- H(+) + 3'-phosphoadenosine-5'-phosphosulfate + ADP <-> adenosine 5'-phosphosulfate + ATP in the intracellular. ATP:adenylylsulfate 3'-phosphotransferase (EC 2.7.1.25), encoded by A1G_RS02055 [A1G_02285].